Organism: Thiocystis violascens DSM 198, genome GCF_000227745.2 (Gammaproteobacteria); 8 of 16 orthologous groups of one pathway present.

- RpoA, DNA-directed RNA polymerase, alpha subunit/40 kD subunit (COG0202): THIVI_RS20420 (WP_014780421.1, 336 aa)
- RpoB, DNA-directed RNA polymerase, beta subunit/140 kD subunit (COG0085): THIVI_RS20265 (WP_014780390.1, 1390 aa)
- RpoC, DNA-directed RNA polymerase, beta' subunit/160 kD subunit (COG0086): THIVI_RS20270 (WP_014780391.1, 1510 aa)
- RpoD, DNA-directed RNA polymerase, sigma subunit (sigma70/sigma32) (COG0568): THIVI_RS01050 (WP_014776794.1, 279 aa), THIVI_RS02340 (WP_014777044.1, 338 aa), THIVI_RS19730 (WP_014780292.1, 616 aa)
- RpoE, DNA-directed RNA polymerase specialized sigma subunit, sigma24 family (COG1595): THIVI_RS02925 (WP_014777153.1, 192 aa)
- RpoN, DNA-directed RNA polymerase specialized sigma subunit, sigma54 homolog (COG1508): THIVI_RS10805 (WP_014778630.1, 494 aa)
- RpoZ, DNA-directed RNA polymerase, subunit K/omega (COG1758): THIVI_RS16105 (WP_014779603.1, 100 aa)
- FliA, DNA-directed RNA polymerase specialized sigma subunit (COG1191): THIVI_RS01810 (WP_041446770.1, 249 aa)
Not found in this genome: RpoE (COG3343), RpoEps (COG5503), RpoF (COG1460), RPB5 (COG2012), RPB7 (COG1095), RPB9 (COG1594), RPB11 (COG1761), RPC10 (COG1996)

Pathway or system: RNA polymerase.
